Organism: Gossypium hirsutum
Source: MapMan bin assignment (PLAZA 5.0)

Genes assigned to this bin (6):
Gohir.A05G073900, Gohir.A07G117900, Gohir.A08G008700, Gohir.D05G076800, Gohir.D07G122200, Gohir.D08G018700

MapMan bin: Multi-process regulation > SnRK1-kinase regulatory system > SnRK1-activating protein kinase (GRIK)
Identifier: 27.3.2
Parent bin: Multi-process regulation > SnRK1-kinase regulatory system
